Thiamine metabolism - Enterococcus devriesei
KEGG pathway ede00730
Organism: Enterococcus devriesei (Prokaryotes > Bacteria > Bacilli > Enterococcus)
Projected from a reference pathway through KEGG orthologs, so not all of it need apply to this organism.
Only part of this genome's gene assignments is listed here.
Class: Metabolism > Metabolism of cofactors and vitamins

## Thiamine salvage pathway, HMP/HET => TMP (module M00899, complete in this genome)
1) 5-(2-Hydroxyethyl)-4-methylthiazole => 4-Methyl-5-(2-phosphooxyethyl)thiazole. ATP + 5-(2-Hydroxyethyl)-4-methylthiazole <=> ADP + 4-Methyl-5-(2-phosphooxyethyl)thiazole (R04448, EC 2.7.1.50). Catalysed by hydroxyethylthiazole kinase: AAEO79_12700.
2) New starting compound: 4-Amino-5-hydroxymethyl-2-methylpyrimidine => 4-Amino-2-methyl-5-(phosphooxymethyl)pyrimidine. ATP + 4-Amino-5-hydroxymethyl-2-methylpyrimidine <=> ADP + 4-Amino-2-methyl-5-(phosphooxymethyl)pyrimidine (R03471, EC 2.7.1.49). Catalysed by hydroxymethylpyrimidine/phosphomethylpyrimidine kinase: thiD (AAEO79_12690).
3) 4-Amino-2-methyl-5-(phosphooxymethyl)pyrimidine => 4-Amino-5-hydroxymethyl-2-methylpyrimidine diphosphate. ATP + 4-Amino-2-methyl-5-(phosphooxymethyl)pyrimidine <=> ADP + 4-Amino-5-hydroxymethyl-2-methylpyrimidine diphosphate (R04509, EC 2.7.4.7). Catalysed by hydroxymethylpyrimidine/phosphomethylpyrimidine kinase: thiD.
4) 4-Amino-5-hydroxymethyl-2-methylpyrimidine diphosphate + 4-Methyl-5-(2-phosphooxyethyl)thiazole => Thiamin monophosphate. 4-Amino-5-hydroxymethyl-2-methylpyrimidine diphosphate + 4-Methyl-5-(2-phosphooxyethyl)thiazole <=> Diphosphate + Thiamin monophosphate (R03223, EC 2.5.1.3). Catalysed by thiamine-phosphate pyrophosphorylase: thiE (AAEO79_12695).

## Further reactions
* Adenylyl-[sulfur-carrier protein] => Thiocarboxy-[sulfur-carrier protein]. [Enzyme]-S-sulfanylcysteine + Adenylyl-[sulfur-carrier protein] + Reduced acceptor <=> AMP + Thiocarboxy-[sulfur-carrier protein] + [Enzyme]-cysteine + Acceptor (R07461, EC 2.8.1.4). Catalysed by tRNA uracil 4-sulfurtransferase: thiI (AAEO79_02715).
* 4-Amino-5-hydroxymethyl-2-methylpyrimidine diphosphate + 2-(2-Carboxy-4-methylthiazol-5-yl)ethyl phosphate => Thiamin monophosphate. 4-Amino-5-hydroxymethyl-2-methylpyrimidine diphosphate + 2-(2-Carboxy-4-methylthiazol-5-yl)ethyl phosphate <=> Thiamin monophosphate + Diphosphate + CO2 (R10712, EC 2.5.1.3). Catalysed by thiamine-phosphate pyrophosphorylase: thiE.
* Thiamin monophosphate => Thiamine. Thiamin monophosphate + H2O <=> Thiamine + Orthophosphate (R02135, EC 3.1.3.1, 3.1.3.100). Catalysed by alkaline phosphatase: AAEO79_14690; ribosome biogenesis GTPase / thiamine phosphate phosphatase: rsgA (AAEO79_11710).
* Thiamine => Thiamin diphosphate. ATP + Thiamine <=> AMP + Thiamin diphosphate (R00619, EC 2.7.6.2). Catalysed by thiamine pyrophosphokinase: AAEO79_11700.
* Thiamin diphosphate => Thiamin monophosphate. Thiamin diphosphate + H2O <=> Thiamin monophosphate + Orthophosphate (R00615, EC 3.6.1.-). Catalysed by ribosome biogenesis GTPase / thiamine phosphate phosphatase: rsgA.
* Thiamin diphosphate => Thiamin triphosphate. Thiamin diphosphate + ADP <=> Thiamin triphosphate + AMP (R11319, EC 2.7.4.3). Catalysed by adenylate kinase: AAEO79_00845.
* Thiamine => 4-Amino-5-hydroxymethyl-2-methylpyrimidine + 5-(2-Hydroxyethyl)-4-methylthiazole. Thiamine + H2O <=> 4-Amino-5-hydroxymethyl-2-methylpyrimidine + 5-(2-Hydroxyethyl)-4-methylthiazole + H+ (R02133, EC 3.5.99.2). Catalysed by thiaminase (transcriptional activator TenA): tenA (AAEO79_05110).
* 4-Amino-5-aminomethyl-2-methylpyrimidine => 4-Amino-5-hydroxymethyl-2-methylpyrimidine. 4-Amino-5-aminomethyl-2-methylpyrimidine + H2O <=> 4-Amino-5-hydroxymethyl-2-methylpyrimidine + Ammonia (R09993, EC 3.5.99.2). Catalysed by thiaminase (transcriptional activator TenA): tenA.
* [Enzyme]-cysteine + L-Cysteine => [Enzyme]-S-sulfanylcysteine. [Enzyme]-cysteine + L-Cysteine <=> [Enzyme]-S-sulfanylcysteine + L-Alanine (R07460, EC 2.8.1.7). Catalysed by cysteine desulfurase: AAEO79_02710, AAEO79_03480.

## Modules complete in this genome
* Thiamine salvage pathway, HMP/HET => TMP (M00899)
